Cellular respiration > oxidative phosphorylation > cytochrome c reductase complex
Utricularia gibba, MapMan bin assignment (PLAZA 5.0)

Identifier: 2.4.3
Parent bin: Cellular respiration > oxidative phosphorylation
Child terms with annotated genes: Cellular respiration > oxidative phosphorylation > cytochrome c reductase complex > component cytochrome b (1); Cellular respiration > oxidative phosphorylation > cytochrome c reductase complex > component cytochrome c1 (2); Cellular respiration > oxidative phosphorylation > cytochrome c reductase complex > peptidase component MPP heterodimer (3); Cellular respiration > oxidative phosphorylation > cytochrome c reductase complex > Rieske iron-sulphur component UCR1 (2); Cellular respiration > oxidative phosphorylation > cytochrome c reductase complex > component QCR6 (2); Cellular respiration > oxidative phosphorylation > cytochrome c reductase complex > component QCR7 (2); Cellular respiration > oxidative phosphorylation > cytochrome c reductase complex > component QCR8 (1); Cellular respiration > oxidative phosphorylation > cytochrome c reductase complex > component QCR9 (1)

Cellular respiration > oxidative phosphorylation > cytochrome c reductase complex > component cytochrome b (1):
unitig_87.g28007

Cellular respiration > oxidative phosphorylation > cytochrome c reductase complex > component cytochrome c1 (2):
- unitig_52.g17649
- unitig_62.g23363

Cellular respiration > oxidative phosphorylation > cytochrome c reductase complex > peptidase component MPP heterodimer (3):
unitig_60.g25480 unitig_747.g21845 unitig_0.g598

Cellular respiration > oxidative phosphorylation > cytochrome c reductase complex > Rieske iron-sulphur component UCR1 (2):
unitig_749.g13332, unitig_26.g10433

Cellular respiration > oxidative phosphorylation > cytochrome c reductase complex > component QCR6 (2):
- unitig_578.g15948
- unitig_8.g2965

Cellular respiration > oxidative phosphorylation > cytochrome c reductase complex > component QCR7 (2):
- unitig_32.g10929
- unitig_748.g8200

Cellular respiration > oxidative phosphorylation > cytochrome c reductase complex > component QCR8 (1):
unitig_747.g21439

Cellular respiration > oxidative phosphorylation > cytochrome c reductase complex > component QCR9 (1):
unitig_747.g21944
